Pathway: Folate biosynthesis - Faecalitalea cylindroides
KEGG pathway euc00790
Organism: Faecalitalea cylindroides (Prokaryotes > Bacteria > other Bacillota > Faecalitalea)
Genes are placed on KEGG's reference pathway by orthology. The organism may not use every step.
Class: Metabolism > Metabolism of cofactors and vitamins

Reactions
Dihydropteroate => Dihydrofolate. ATP + Dihydropteroate + L-Glutamate <=> ADP + Orthophosphate + Dihydrofolate (R02237, EC 6.3.2.12, 6.3.2.17). Catalysed by dihydrofolate synthase / folylpolyglutamate synthase: EC1_07410.
GTP => 2,5-Diamino-6-(5-phospho-D-ribosylamino)pyrimidin-4(3H)-one. GTP + 4 H2O <=> Formate + 2,5-Diamino-6-(5-phospho-D-ribosylamino)pyrimidin-4(3H)-one + 2 Orthophosphate (R00425, EC 3.5.4.25). Catalysed by 3,4-dihydroxy 2-butanone 4-phosphate synthase / GTP cyclohydrolase II: EC1_01490.
4-(beta-D-Ribofuranosyl)aniline 5'-phosphate + 6-Hydroxymethyl-7,8-dihydropterin diphosphate => N-[(7,8-Dihydropterin-6-yl)methyl]-4-(beta-D-ribofuranosyl)aniline 5'-phosphate. 6-Hydroxymethyl-7,8-dihydropterin diphosphate + 4-(beta-D-Ribofuranosyl)aniline 5'-phosphate <=> N-[(7,8-Dihydropterin-6-yl)methyl]-4-(beta-D-ribofuranosyl)aniline 5'-phosphate + Diphosphate (R10339, EC 2.5.1.105). Catalysed by 7,8-dihydropterin-6-yl-methyl-4-(beta-D-ribofuranosyl)aminobenzene 5'-phosphate synthase: EC1_07870.
Tetrahydrofolate <=> THF-L-glutamate. ATP + Tetrahydrofolate + L-Glutamate <=> ADP + Orthophosphate + THF-L-glutamate (R00942, EC 6.3.2.17). Catalysed by dihydrofolate synthase / folylpolyglutamate synthase: EC1_07410.
Molybdoenzyme molybdenum cofactor => Cytidylyl molybdenum cofactor. Molybdoenzyme molybdenum cofactor + CTP <=> Cytidylyl molybdenum cofactor + Diphosphate (R11582, EC 2.7.7.76). Catalysed by molybdenum cofactor cytidylyltransferase: EC1_03610.
THF-polyglutamate <=> THF-polyglutamate. ATP + THF-polyglutamate(n) + L-Glutamate <=> ADP + Orthophosphate + THF-polyglutamate(n+1) (R04241, EC 6.3.2.17). Catalysed by dihydrofolate synthase / folylpolyglutamate synthase: EC1_07410.
